Citric acid cycle in Paeniclostridium sordellii JGS6956
Subsystem of AGORA2 Paeniclostridium sordellii JGS6956, a genome-scale metabolic model of Paeniclostridium sordellii JGS6956, version 2.01. It holds 12 reactions and 11 genes.
Reactions are grouped by the subsystem they have in other AGORA2 strains.

reaction | equation | compartment | EC | gene rule | PMID
2-oxoglutarate synthase (irreversible) | Carbon dioxide + Reduced ferredoxin + Succinyl-CoA -> 2-Oxoglutarate + Coenzyme A + Oxidized ferredoxin + proton | cytoplasm | - | Paeniclostridium_sordellii_JGS6956__.RAST.CDS.3437 or Paeniclostridium_sordellii_JGS6956__.RAST.CDS.1072 or Paeniclostridium_sordellii_JGS6956__.RAST.CDS.3435 or Paeniclostridium_sordellii_JGS6956__.RAST.CDS.1070 or Paeniclostridium_sordellii_JGS6956__.RAST.CDS.1071 or Paeniclostridium_sordellii_JGS6956__.RAST.CDS.3436 or Paeniclostridium_sordellii_JGS6956__.RAST.CDS.3438 or Paeniclostridium_sordellii_JGS6956__.RAST.CDS.1073 | -
succinate dehyrdogenase | Flavin adenine dinucleotide reduced + Ubiquinone-8 <-> Flavin adenine dinucleotide oxidized + Ubiquinol-8 | cytoplasm | 1.3.99.1 | - | -
Aconitase | Citrate <-> Isocitrate | cytoplasm | 4.2.1.3 | - | -
Isocitrate Dehydrogenase (NADP) | Isocitrate + Nicotinamide adenine dinucleotide phosphate -> 2-Oxoglutarate + Carbon dioxide + Nicotinamide adenine dinucleotide phosphate - reduced | cytoplasm | 1.1.1.42 | - | -
citrate synthase | Acetyl-CoA + Water + Oxaloacetate -> Citrate + Coenzyme A + proton | cytoplasm | 2.3.3.1, 2.3.3.16, 2.3.3.3 | - | -
fumarate reductase | 2-Demethylmenaquinol 8 + Fumarate -> 2-Demethylmenaquinone 8 + Succinate | cytoplasm | 1.3.99.1 | - | -
succinate dehydrogenase | Flavin adenine dinucleotide oxidized + Succinate <-> Flavin adenine dinucleotide reduced + Fumarate | cytoplasm | 1.3.5.2 | - | -
fumarate reductase | Fumarate + Ubiquinol-8 -> Ubiquinone-8 + Succinate | cytoplasm | 1.3.99.1 | - | -
succinate dehydrogenase (irreversible) | Ubiquinone-8 + Succinate -> Fumarate + Ubiquinol-8 | cytoplasm | 1.3.5.2 | - | -
Fumarase | Fumarate + Water <-> L-malate | cytoplasm | 4.2.1.2 | Paeniclostridium_sordellii_JGS6956__.RAST.CDS.1331 or Paeniclostridium_sordellii_JGS6956__.RAST.CDS.1330 | -
Malate Dehydrogenase | L-malate + Nicotinamide adenine dinucleotide <-> proton + Nicotinamide adenine dinucleotide - reduced + Oxaloacetate | cytoplasm | 1.1.1.299, 1.1.1.37 | - | -
phosphoenolpyruvate carboxykinase | ATP + Oxaloacetate <-> ADP + Carbon dioxide + Phosphoenolpyruvate | cytoplasm | 4.1.1.49 | Paeniclostridium_sordellii_JGS6956__.RAST.CDS.1967 | -